Lysine metabolism in Felis catus
Subsystem of 9685 (GEMsforTrophicLevels), a genome-scale metabolic model of Felis catus. It holds 42 reactions and 51 genes.

reaction | equation | compartment | EC | gene rule | PMID
HMR_4239 | 2-oxoadipate + CoA + NAD+ => CO2 + glutaryl-CoA + NADH | mitochondria | 1.2.4.2 | ENSFCAG00000004477 and ENSFCAG00000006372 and ENSFCAG00000010264 | 10676873
TD2GLTRCOAm: Acyl Coenzyme A Dehydrogenase for Glutaryl Coenzyme A, Forming Trans-Delta-2-Glutaryl Coenzyme A | FAD + glutaryl-CoA => FADH2 + Trans-Delta-2-Glutaryl Coenzyme A | mitochondria | - | - | 16573641, 18348873, 16111821
3HGLUTCOAm: Acyl Coenzyme A Dehydrogenase for Glutaryl Coenzyme A, Forming 3-Hydroxy-Glutaryl Coenzyme A | H2O + Trans-Delta-2-Glutaryl Coenzyme A => 3-Hydroxy-Glutaryl Coenzyme A | mitochondria | - | - | 16573641, 18348873, 16111821
3OHGLUTACm: Formation of 3-Hydroxy-Glutarate | H2O + 3-Hydroxy-Glutaryl Coenzyme A => CoA + H+ + 3-Hydroxy-Glutarate | mitochondria | - | - | 16573641, 18348873, 16111821
GLUTACOAm: Formation of Glutaconyl Coenzyme A | FAD + glutaryl-CoA => FADH2 + Glutaconyl Coenzyme A | mitochondria | - | - | 16573641, 18348873, 16111821, 15922108
GLUTCONm: Formation of Glutaconic Acid | H2O + Glutaconyl Coenzyme A => CoA + H+ + Glutaconate | mitochondria | - | - | 16573641, 18348873, 16111821, 15922108
HMR_4596 | 2-oxoadipate + glutamate <=> AKG + L-2-aminoadipate | cytosol | 2.6.1.39 | ENSFCAG00000012591 | 8087205
HMR_6979 | AKG + N6,N6,N6-trimethyl-L-lysine + O2 => 3-hydroxy-N6,N6,N6-trimethyl-L-lysine + CO2 + succinate | cytosol | 1.14.11.8 | ENSFCAG00000023758 | -
HMR_6980 | 3-hydroxy-N6,N6,N6-trimethyl-L-lysine + H+ => 4-trimethylammoniobutanal + glycine | cytosol | 2.1.2.1 | ENSFCAG00000000188 | -
HMR_6981 | 4-trimethylammoniobutanal + H2O + NAD+ => gamma-butyrobetaine + 2 H+ + NADH | cytosol | 1.2.1.47 | ENSFCAG00000004312 | -
HMR_6982 | AKG + gamma-butyrobetaine + O2 => CO2 + L-carnitine + succinate | cytosol | 1.4.11.1 | ENSFCAG00000014597 | -
HMR_6983 | [protein]-L-lysine + AKG + O2 => CO2 + procollagen-5-hydroxy-L-lysine + succinate | cytosol | 1.14.11.4 | ENSFCAG00000000074 or ENSFCAG00000005798 or ENSFCAG00000005843 or ENSFCAG00000023549 | -
HMR_6984 | procollagen-5-hydroxy-L-lysine + UDP-galactose => 5-(D-galactosyloxy)-L-lysine-procollagen + H+ + UDP | cytosol | 2.4.1.50 | ENSFCAG00000005798 or ENSFCAG00000007512 or ENSFCAG00000012642 | -
HMR_6985 | 5-(D-galactosyloxy)-L-lysine-procollagen + UDP-glucose => 1,2-D-glucosyl-5-D-(galactosyloxy)-L-lysine-procollagen + H+ + UDP | cytosol | 2.4.1.66 | ENSFCAG00000005798 | -
HMR_4599 | 2-oxoadipate + H+ + lipoamide => CO2 + S-glutaryldihydrolipoamide | mitochondria | 1.2.4.2 | ENSFCAG00000006514 or ENSFCAG00000010264 or ENSFCAG00000012864 | 10676873
HMR_6415 | CoA + S-glutaryldihydrolipoamide => dihydrolipoamide + glutaryl-CoA | mitochondria | 2.3.1.61 | ENSFCAG00000006372 | 9620315
HMR_4740 | 1-piperideine-6-carboxylate + H+ + H2O <=> 2-aminoadipate 6-semialdehyde | cytosol | 1.14.17.1 | - | 3443096, 7759508, 9763470
HMR_4737 | 2-aminoadipate 6-semialdehyde + H2O + NAD+ => 2 H+ + L-2-aminoadipate + NADH | cytosol | 1.2.1.31 | ENSFCAG00000031152 | 2160277
HMR_8017 | H2O + lysine + O2 => 6-amino-2-oxohexanoate + H+ + H2O2 + NH3 | peroxisome | - | - | -
HMR_8018 | 6-amino-2-oxohexanoate => delta1-piperideine-2-carboxylate + H2O | peroxisome | - | - | -
HMR_8019 | delta1-piperideine-2-carboxylate + H+ + NADH => L-pipecolate + NAD+ | peroxisome | - | - | -
HMR_8021 | L-pipecolate + O2 => 1-piperideine-6-carboxylate + H+ + H2O2 | peroxisome | 1.5.3.1, 1.5.3.7 | ENSFCAG00000007046 | -
HMR_8025 | [protein]-L-lysine + SAM => H+ + histone-N6-methyl-L-lysine + SAH | nucleus | 2.1.1.43 | (ENSFCAG00000006381 and ENSFCAG00000008632) or (ENSFCAG00000000093 and ENSFCAG00000008632) or ENSFCAG00000001216 or ENSFCAG00000001531 or ENSFCAG00000002566 or ENSFCAG00000002588 or ENSFCAG00000003416 or ENSFCAG00000004515 or ENSFCAG00000008606 or ENSFCAG00000008618 or ENSFCAG00000009067 or ENSFCAG00000009655 or ENSFCAG00000011786 or ENSFCAG00000012034 or ENSFCAG00000012088 or ENSFCAG00000013131 or ENSFCAG00000013185 or ENSFCAG00000013609 or ENSFCAG00000015075 or ENSFCAG00000019287 or ENSFCAG00000026613 or ENSFCAG00000029015 or ENSFCAG00000029172 or ENSFCAG00000037938 or ENSFCAG00000052973 | -
HMR_4241 | H+ + histone-N6-methyl-L-lysine + SAH <=> histone-L-lysine + SAM | nucleus | 2.1.1.43 | (ENSFCAG00000006381 and ENSFCAG00000008632) or (ENSFCAG00000000093 and ENSFCAG00000008632) or ENSFCAG00000001216 or ENSFCAG00000001531 or ENSFCAG00000002566 or ENSFCAG00000002588 or ENSFCAG00000003416 or ENSFCAG00000004515 or ENSFCAG00000008606 or ENSFCAG00000008618 or ENSFCAG00000009067 or ENSFCAG00000009655 or ENSFCAG00000011786 or ENSFCAG00000012034 or ENSFCAG00000012088 or ENSFCAG00000013131 or ENSFCAG00000013185 or ENSFCAG00000013609 or ENSFCAG00000015075 or ENSFCAG00000019287 or ENSFCAG00000026613 or ENSFCAG00000029015 or ENSFCAG00000029172 or ENSFCAG00000037938 or ENSFCAG00000038120 or ENSFCAG00000052973 | -
HMR_8026 | histone-N6-methyl-L-lysine + SAM => [protein]-N6,N6-dimethyl-L-lysine + H+ + SAH | nucleus | 2.1.1.43 | (ENSFCAG00000006381 and ENSFCAG00000008632) or (ENSFCAG00000000093 and ENSFCAG00000008632) or ENSFCAG00000001216 or ENSFCAG00000001531 or ENSFCAG00000002566 or ENSFCAG00000002588 or ENSFCAG00000003416 or ENSFCAG00000004515 or ENSFCAG00000008606 or ENSFCAG00000008618 or ENSFCAG00000009067 or ENSFCAG00000009655 or ENSFCAG00000011786 or ENSFCAG00000012034 or ENSFCAG00000012088 or ENSFCAG00000013131 or ENSFCAG00000013185 or ENSFCAG00000013609 or ENSFCAG00000015075 or ENSFCAG00000019287 or ENSFCAG00000026613 or ENSFCAG00000029015 or ENSFCAG00000029172 or ENSFCAG00000037938 or ENSFCAG00000052973 | -
HMR_8027 | [protein]-N6,N6-dimethyl-L-lysine + SAM => [protein]-N6,N6,N6-trimethyl-L-lysine + H+ + SAH | nucleus | 2.1.1.43 | (ENSFCAG00000006381 and ENSFCAG00000008632) or (ENSFCAG00000000093 and ENSFCAG00000008632) or ENSFCAG00000001216 or ENSFCAG00000001531 or ENSFCAG00000002566 or ENSFCAG00000002588 or ENSFCAG00000003416 or ENSFCAG00000004515 or ENSFCAG00000008606 or ENSFCAG00000008618 or ENSFCAG00000009067 or ENSFCAG00000009655 or ENSFCAG00000011786 or ENSFCAG00000012034 or ENSFCAG00000012088 or ENSFCAG00000013131 or ENSFCAG00000013185 or ENSFCAG00000013609 or ENSFCAG00000015075 or ENSFCAG00000019287 or ENSFCAG00000026613 or ENSFCAG00000029015 or ENSFCAG00000029172 or ENSFCAG00000037938 or ENSFCAG00000052973 | -
HMR_8029 | [protein]-N6,N6,N6-trimethyl-L-lysine + H2O => H+ + N6,N6,N6-trimethyl-L-lysine + [protein] | endoplasmic reticulum | 3.4.21.89, 3.4.-.- | ENSFCAG00000022532 and ENSFCAG00000029786 and ENSFCAG00000031232 and ENSFCAG00000044774 | -
GHMT3m: Glycine Hydroxymethyltransferase, Mitochondrial | H+ + 3-hydroxy-N6,N6,N6-trimethyl-L-lysine => glycine + 4-trimethylammoniobutanal | mitochondria | 2.1.2.1 | ENSFCAG00000000188 | 627563
ADPOHc: Hydroxylation of 2-Oxoadipate | 2-oxoadipate + H+ + NADH <=> NAD+ + 2-Hydroxyadipic Acid | cytosol | 1.1.1.172 | - | 21962087
ACLYSHYc: Hydrolysis of Acetyl-Lysine | H2O + Acetyl-L-Lysine <=> acetate + lysine | cytosol | 3.5.1.17 | - | 21962087
HMR_6974 | [protein] + lysine => [protein]-L-lysine + H2O | cytosol | - | - | -
HMR_6975: HMR 6975 | [protein]-L-lysine + SAM => [protein]-N6-methyl-L-lysine + H+ + SAH | cytosol | 2.1.1.43 | (ENSFCAG00000006381 and ENSFCAG00000008632) or (ENSFCAG00000000093 and ENSFCAG00000008632) or ENSFCAG00000001216 or ENSFCAG00000001531 or ENSFCAG00000002566 or ENSFCAG00000002588 or ENSFCAG00000003416 or ENSFCAG00000004515 or ENSFCAG00000008606 or ENSFCAG00000009067 or ENSFCAG00000009655 or ENSFCAG00000011786 or ENSFCAG00000012034 or ENSFCAG00000012088 or ENSFCAG00000013185 or ENSFCAG00000013609 or ENSFCAG00000015075 or ENSFCAG00000019287 or ENSFCAG00000026613 or ENSFCAG00000029015 or ENSFCAG00000029172 or ENSFCAG00000037938 or ENSFCAG00000038120 or ENSFCAG00000052973 | -
HMR_6976: S-Adenosyl-L-Methionine:Cytochrome-C-L-Lysine N6-Methyltransferase | [protein]-N6-methyl-L-lysine + SAM => [protein]-N6,N6-dimethyl-L-lysine + H+ + SAH | cytosol | 2.1.1.43 | (ENSFCAG00000006381 and ENSFCAG00000008632) or (ENSFCAG00000000093 and ENSFCAG00000008632) or ENSFCAG00000001216 or ENSFCAG00000001531 or ENSFCAG00000002566 or ENSFCAG00000002588 or ENSFCAG00000003416 or ENSFCAG00000004515 or ENSFCAG00000008606 or ENSFCAG00000009067 or ENSFCAG00000009655 or ENSFCAG00000011786 or ENSFCAG00000012034 or ENSFCAG00000012088 or ENSFCAG00000013185 or ENSFCAG00000013609 or ENSFCAG00000015075 or ENSFCAG00000019287 or ENSFCAG00000026613 or ENSFCAG00000029015 or ENSFCAG00000029172 or ENSFCAG00000037938 or ENSFCAG00000038120 or ENSFCAG00000052973 | -
HMR_6977: S-Adenosyl-L-Methionine:Cytochrome-C-L-Lysine N6-Methyltransferase | [protein]-N6,N6-dimethyl-L-lysine + SAM => [protein]-N6,N6,N6-trimethyl-L-lysine + H+ + SAH | cytosol | 2.1.1.43 | (ENSFCAG00000006381 and ENSFCAG00000008632) or (ENSFCAG00000000093 and ENSFCAG00000008632) or ENSFCAG00000001216 or ENSFCAG00000001531 or ENSFCAG00000002566 or ENSFCAG00000002588 or ENSFCAG00000003416 or ENSFCAG00000004515 or ENSFCAG00000008606 or ENSFCAG00000009067 or ENSFCAG00000009655 or ENSFCAG00000011786 or ENSFCAG00000012034 or ENSFCAG00000012088 or ENSFCAG00000013185 or ENSFCAG00000013609 or ENSFCAG00000015075 or ENSFCAG00000019287 or ENSFCAG00000026613 or ENSFCAG00000029015 or ENSFCAG00000029172 or ENSFCAG00000037938 or ENSFCAG00000038120 or ENSFCAG00000052973 | -
HMR_6978: Signal Peptidase I | [protein]-N6,N6,N6-trimethyl-L-lysine + H2O => [protein] + H+ + N6,N6,N6-trimethyl-L-lysine | cytosol | 3.4.21.89, 3.4.-.- | ENSFCAG00000022532 and ENSFCAG00000029786 and ENSFCAG00000031232 and ENSFCAG00000044774 | -
HMCRNc: Formation of Homocitrulline | carbamoyl-phosphate + lysine <=> H+ + Pi + Homocitrulline | cytosol | 2.1.3.8 | - | 21962087
LYSACm: Acetylation of Lysine | acetyl-CoA + lysine => CoA + H+ + Acetyl-L-Lysine | mitochondria | - | - | 21962087
HMR_4288 | AKG + H+ + lysine + NADPH => H2O + NADP+ + saccharopine | mitochondria | 1.5.1.8 | ENSFCAG00000029895 | -
HMR_4667 | H2O + NAD+ + saccharopine => 2-aminoadipate 6-semialdehyde + glutamate + H+ + NADH | mitochondria | 1.5.1.9 | ENSFCAG00000010642 or ENSFCAG00000029895 | 235294, 4774398
HMR_4739 | 2-aminoadipate 6-semialdehyde + H2O + NAD+ => 2 H+ + L-2-aminoadipate + NADH | mitochondria | 1.2.1.31 | ENSFCAG00000031152 | -
HMR_4597 | 2-oxoadipate + glutamate <=> AKG + L-2-aminoadipate | mitochondria | 2.6.1.39 | ENSFCAG00000012591 | 8087205
HMR_4668 | H2O + NADP+ + saccharopine => 2-aminoadipate 6-semialdehyde + glutamate + H+ + NADPH | mitochondria | 1.5.1.10 | ENSFCAG00000029895 | 2117549

Genes: ENSFCAG00000004477, ENSFCAG00000006372, ENSFCAG00000010264, ENSFCAG00000006381, ENSFCAG00000008632, ENSFCAG00000000093, ENSFCAG00000001216, ENSFCAG00000001531, ENSFCAG00000002566, ENSFCAG00000002588, ENSFCAG00000003416, ENSFCAG00000004515, ENSFCAG00000008606, ENSFCAG00000008618, ENSFCAG00000009067, ENSFCAG00000009655, ENSFCAG00000011786, ENSFCAG00000012034, ENSFCAG00000012088, ENSFCAG00000013131, ENSFCAG00000013185, ENSFCAG00000013609, ENSFCAG00000015075, ENSFCAG00000019287, ENSFCAG00000026613, ENSFCAG00000029015, ENSFCAG00000029172, ENSFCAG00000037938, ENSFCAG00000038120, ENSFCAG00000052973, ENSFCAG00000029895, ENSFCAG00000012591, ENSFCAG00000006514, ENSFCAG00000012864, ENSFCAG00000010642, ENSFCAG00000031152, ENSFCAG00000022532, ENSFCAG00000029786, ENSFCAG00000031232, ENSFCAG00000044774, ENSFCAG00000023758, ENSFCAG00000000188, ENSFCAG00000004312, ENSFCAG00000014597, ENSFCAG00000000074, ENSFCAG00000005798, ENSFCAG00000005843, ENSFCAG00000023549, ENSFCAG00000007512, ENSFCAG00000012642, ENSFCAG00000007046